# Camkk1
Organism: Rattus norvegicus (translated from human by orthology)
Identifier: P97756
Protein name: Calcium/calmodulin-dependent protein kinase kinase 1

Regulation collected from pathway and interaction resources:
Phosphorylation at Ser24 by Camkk1 [PhosphoSite]
Phosphorylation at Ser52 by Prkaca [KEA; PMID 11574070]
Phosphorylation at Ser74 by Prkaca [HPRD, KEA, PhosphoNetworks, PhosphoSite; PMID 10187789, 11574070]
Phosphorylation at Thr108 by Prkaca [HPRD, KEA, PhosphoNetworks, PhosphoSite, SIGNOR, phosphoELM; PMID 10187789, 11574070]; Camk1 [KEA, PhosphoSite; PMID 10187789]; Prkaca [PhosphoSite]; Prkx [HPRD, PhosphoSite, phosphoELM]
Phosphorylation at Ser458 by Prkaca [KEA, PhosphoNetworks; PMID 10187789, 11574070]; Prkaca [PhosphoSite]
Phosphorylation at Ser475 by Prkaca [KEA, PhosphoNetworks, PhosphoSite; PMID 11574070]